Organism: Biostraticola tofi. Proteins placed by automatic annotation (unreviewed entries).

Sub-pathway: IMP from 5-formamido-1-(5-phospho-D-ribosyl)imidazole-4-carboxamide
Step 1 of 1: IMP cyclohydrolase (EC 3.5.4.10); phosphoribosylaminoimidazolecarboxamide formyltransferase (EC 2.1.2.3). Genes: purH (EDC52_1172, A0A4V6P418)
  IMP + H2O = 5-formamido-1-(5-phospho-D-ribosyl)imidazole-4-carboxamide [RHEA:18445]
  (6R)-10-formyltetrahydrofolate + 5-amino-1-(5-phospho-beta-D-ribosyl)imidazole-4-carboxamide = 5-formamido-1-(5-phospho-D-ribosyl)imidazole-4-carboxamide + (6S)-5,6,7,8-tetrahydrofolate [RHEA:22192]

Sub-pathway: N(1)-(5-phospho-D-ribosyl)glycinamide from 5-phospho-alpha-D-ribose 1-diphosphate
Step 1 of 2: amidophosphoribosyltransferase (EC 2.4.2.14). Genes: purF (EDC52_101693, A0A4R3Z3F3)
  5-phospho-beta-D-ribosylamine + L-glutamate + diphosphate = 5-phospho-alpha-D-ribose 1-diphosphate + L-glutamine + H2O [RHEA:14905]
Step 2 of 2: phosphoribosylamine--glycine ligase (EC 6.3.4.13). Genes: purD (EDC52_1173, A0A4R3YH38)
  5-phospho-beta-D-ribosylamine + glycine + ATP = N(1)-(5-phospho-beta-D-ribosyl)glycinamide + ADP + phosphate + H(+) [RHEA:17453]

Sub-pathway: N(2)-formyl-N(1)-(5-phospho-D-ribosyl)glycinamide from N(1)-(5-phospho-D-ribosyl)glycinamide (10-formyl THF route)
Step 1 of 1: phosphoribosylglycinamide formyltransferase 1 (EC 2.1.2.2). Genes: purN (EDC52_11453, A0A4R3YIA7)
  N(1)-(5-phospho-beta-D-ribosyl)glycinamide + (6R)-10-formyltetrahydrofolate = N(2)-formyl-N(1)-(5-phospho-beta-D-ribosyl)glycinamide + (6S)-5,6,7,8-tetrahydrofolate + H(+) [RHEA:15053]

Sub-pathway: N(2)-formyl-N(1)-(5-phospho-D-ribosyl)glycinamide from N(1)-(5-phospho-D-ribosyl)glycinamide (formate route)
Step 1 of 1: phosphoribosylglycinamide formyltransferase 2 (EC 6.3.1.21). Genes: purT (EDC52_101362, A0A4R3Z4N0)
  N(1)-(5-phospho-beta-D-ribosyl)glycinamide + formate + ATP = N(2)-formyl-N(1)-(5-phospho-beta-D-ribosyl)glycinamide + ADP + phosphate + H(+) [RHEA:24829]

Sub-pathway: 5-amino-1-(5-phospho-D-ribosyl)imidazole from N(2)-formyl-N(1)-(5-phospho-D-ribosyl)glycinamide
Step 1 of 2: phosphoribosylformylglycinamidine synthase (EC 6.3.5.3). Genes: purL (EDC52_11339, A0A4R3YHV6)
  N(2)-formyl-N(1)-(5-phospho-beta-D-ribosyl)glycinamide + L-glutamine + ATP + H2O = 2-formamido-N(1)-(5-O-phospho-beta-D-ribosyl)acetamidine + L-glutamate + ADP + phosphate + H(+) [RHEA:17129]
Step 2 of 2: phosphoribosylformylglycinamidine cyclo-ligase (EC 6.3.3.1). Genes: purM (EDC52_11454, A0A4R3YHX2)
  2-formamido-N(1)-(5-O-phospho-beta-D-ribosyl)acetamidine + ATP = 5-amino-1-(5-phospho-beta-D-ribosyl)imidazole + ADP + phosphate + H(+) [RHEA:23032]

Sub-pathway: 5-amino-1-(5-phospho-D-ribosyl)imidazole-4-carboxylate from 5-amino-1-(5-phospho-D-ribosyl)imidazole (N5-CAIR route)
Step 1 of 2: 5-(carboxyamino)imidazole ribonucleotide synthase (EC 6.3.4.18). Genes: purK (EDC52_107207, A0A4R3YT32)
  5-amino-1-(5-phospho-beta-D-ribosyl)imidazole + hydrogencarbonate + ATP = 5-carboxyamino-1-(5-phospho-D-ribosyl)imidazole + ADP + phosphate + 2 H(+) [RHEA:19317]
Step 2 of 2: 5-(carboxyamino)imidazole ribonucleotide mutase (EC 5.4.99.18). Genes: purE (EDC52_107208, A0A4R3YNM9)
  5-carboxyamino-1-(5-phospho-D-ribosyl)imidazole + H(+) = 5-amino-1-(5-phospho-D-ribosyl)imidazole-4-carboxylate [RHEA:13193]

Sub-pathway: 5-amino-1-(5-phospho-D-ribosyl)imidazole-4-carboxamide from 5-amino-1-(5-phospho-D-ribosyl)imidazole-4-carboxylate
Step 1 of 2: phosphoribosylaminoimidazolesuccinocarboxamide synthase (EC 6.3.2.6). Genes: purC (EDC52_11463, A0A4R3YIB9)
  5-amino-1-(5-phospho-D-ribosyl)imidazole-4-carboxylate + L-aspartate + ATP = (2S)-2-[5-amino-1-(5-phospho-beta-D-ribosyl)imidazole-4-carboxamido]succinate + ADP + phosphate + 2 H(+) [RHEA:22628]
Step 2 of 2: adenylosuccinate lyase (EC 4.3.2.2). Genes: EDC52_103367 (A0A4R3YYH5)
  N(6)-(1,2-dicarboxyethyl)-AMP = fumarate + AMP [RHEA:16853]
  (2S)-2-[5-amino-1-(5-phospho-beta-D-ribosyl)imidazole-4-carboxamido]succinate = 5-amino-1-(5-phospho-beta-D-ribosyl)imidazole-4-carboxamide + fumarate [RHEA:23920]

Sub-pathway: formate from 10-formyl-5,6,7,8-tetrahydrofolate
Step 1 of 1: formyltetrahydrofolate deformylase (EC 3.5.1.10). Genes: purU (EDC52_101282, A0A4R3Z454)
  (6R)-10-formyltetrahydrofolate + H2O = (6S)-5,6,7,8-tetrahydrofolate + formate + H(+) [RHEA:19833]

Pathway: IMP biosynthesis via de novo pathway (purine metabolism) in Biostraticola tofi.
